Inositol phosphate metabolism - Ochotona princeps (American pika)
KEGG pathway opi00562
Organism: Ochotona princeps (American pika) (Eukaryotes > Animals > Mammals > Lagomorpha)
Genes are placed on KEGG's reference pathway by orthology. The organism may not use every step.
Class: Metabolism > Carbohydrate metabolism

Inositol phosphate metabolism, PI=> PIP2 => Ins(1,4,5)P3 => Ins(1,3,4,5)P4 (module M00130, complete in this genome)
1) 1-Phosphatidyl-D-myo-inositol => 1-Phosphatidyl-1D-myo-inositol 4-phosphate. ATP + 1-Phosphatidyl-D-myo-inositol <=> ADP + 1-Phosphatidyl-1D-myo-inositol 4-phosphate (R03361, EC 2.7.1.67). Catalysed by phosphatidylinositol 4-kinase A: PI4KA (101536777); phosphatidylinositol 4-kinase type 2: PI4K2A (101516974), PI4K2B (101526864); phosphatidylinositol 4-kinase B: PI4KB (101530207).
2) 1-Phosphatidyl-1D-myo-inositol 4-phosphate => 1-Phosphatidyl-D-myo-inositol 4,5-bisphosphate. ATP + 1-Phosphatidyl-1D-myo-inositol 4-phosphate <=> ADP + 1-Phosphatidyl-D-myo-inositol 4,5-bisphosphate (R03469, EC 2.7.1.68). Catalysed by 1-phosphatidylinositol-4-phosphate 5-kinase: PIP5K1C (101524273), PIP5K1B (101527580), PIP5K1A (101533422); phosphatidylinositol-4-phosphate 5-kinase-like protein 1: PIP5KL1 (101529806).
3) 1-Phosphatidyl-D-myo-inositol 4,5-bisphosphate => D-myo-Inositol 1,4,5-trisphosphate. 1-Phosphatidyl-D-myo-inositol 4,5-bisphosphate + H2O <=> D-myo-Inositol 1,4,5-trisphosphate + 1,2-Diacyl-sn-glycerol (R03435, EC 3.1.4.11). Catalysed by phosphatidylinositol phospholipase C, gamma-1: PLCG1 (101520175); phosphatidylinositol phospholipase C, delta: PLCD3 (101516704), PLCD1 (101526576), PLCD4 (101531222); phosphatidylinositol phospholipase C, beta: PLCB3 (101520538), PLCB1 (101524349), PLCB4 (101524739), PLCB2 (101529337); phosphatidylinositol phospholipase C, gamma-2: PLCG2 (101526399); phosphatidylinositol phospholipase C, epsilon: PLCE1 (101521854); phosphatidylinositol phospholipase C, zeta: PLCZ1 (101522237); phosphatidylinositol phospholipase C, eta: PLCH1 (101534590), PLCH2 (101534904).
4) D-myo-Inositol 1,4,5-trisphosphate => 1D-myo-Inositol 1,3,4,5-tetrakisphosphate. ATP + D-myo-Inositol 1,4,5-trisphosphate <=> ADP + 1D-myo-Inositol 1,3,4,5-tetrakisphosphate (R03433, EC 2.7.1.127). Catalysed by 1D-myo-inositol-triphosphate 3-kinase: ITPKB (101528115), ITPKC (101532338), ITPKA (101536719).

Inositol phosphate metabolism, Ins(1,3,4,5)P4 => Ins(1,3,4)P3 => myo-inositol (module M00131, complete in this genome)
1) 1D-myo-Inositol 1,3,4,5-tetrakisphosphate => 1D-myo-Inositol 1,3,4-trisphosphate. 1D-myo-Inositol 1,3,4,5-tetrakisphosphate + H2O <=> 1D-myo-Inositol 1,3,4-trisphosphate + Orthophosphate (R03430, EC 3.1.3.56). Catalysed by inositol polyphosphate 5-phosphatase INPP5A: INPP5A (101535675); inositol polyphosphate 5-phosphatase INPP5J/K: INPP5K (101527588), INPP5J (101532469).
2) 1D-myo-Inositol 1,3,4-trisphosphate => D-myo-Inositol 3,4-bisphosphate. 1D-myo-Inositol 1,3,4-trisphosphate + H2O <=> D-myo-Inositol 3,4-bisphosphate + Orthophosphate (R03427, EC 3.1.3.57). Catalysed by inositol polyphosphate 1-phosphatase: INPP1 (101526202).
3) D-myo-Inositol 3,4-bisphosphate => 1D-myo-Inositol 3-phosphate. D-myo-Inositol 3,4-bisphosphate + H2O <=> 1D-myo-Inositol 3-phosphate + Orthophosphate (R04372, EC 3.1.3.66). Catalysed by inositol polyphosphate-4-phosphatase: INPP4B (101523532), INPP4A (101534162).
4) 1D-myo-Inositol 3-phosphate => myo-Inositol. 1D-myo-Inositol 3-phosphate + H2O <=> myo-Inositol + Orthophosphate (R01187, EC 3.1.3.25). Catalysed by myo-inositol-1(or 4)-monophosphatase: IMPA2 (101523749), IMPA1 (101524101).

Inositol phosphate metabolism, Ins(1,3,4)P3 => phytate (module M00132, complete in this genome)
1) 1D-myo-Inositol 1,3,4-trisphosphate => 1D-myo-Inositol 1,3,4,6-tetrakisphosphate. ATP + 1D-myo-Inositol 1,3,4-trisphosphate <=> ADP + 1D-myo-Inositol 1,3,4,6-tetrakisphosphate (R03429, EC 2.7.1.159). Catalysed by inositol-1,3,4-trisphosphate 5/6-kinase / inositol-tetrakisphosphate 1-kinase: ITPK1 (101533405).
2) 1D-myo-Inositol 1,3,4,6-tetrakisphosphate => 1D-myo-Inositol 1,3,4,5,6-pentakisphosphate. ATP + 1D-myo-Inositol 1,3,4,6-tetrakisphosphate <=> ADP + 1D-myo-Inositol 1,3,4,5,6-pentakisphosphate (R03478, EC 2.7.1.140). Catalysed by inositol-polyphosphate multikinase: IPMK (101527456).
3) 1D-myo-Inositol 1,3,4,5,6-pentakisphosphate => Phytic acid. Phytic acid + ADP <=> 1D-myo-Inositol 1,3,4,5,6-pentakisphosphate + ATP (R05202, EC 2.7.1.158). Catalysed by inositol-pentakisphosphate 2-kinase: IPPK (101535005).

Further reactions
  1-Phosphatidyl-D-myo-inositol => Inositol 1-phosphate. 1-Phosphatidyl-D-myo-inositol + H2O <=> Inositol 1-phosphate + 1,2-Diacyl-sn-glycerol (R03332, EC 3.1.4.11). Catalysed by phosphatidylinositol phospholipase C, gamma-1: PLCG1; phosphatidylinositol phospholipase C, delta: PLCD3, PLCD1, PLCD4; phosphatidylinositol phospholipase C, beta: PLCB3, PLCB1, PLCB4, PLCB2; phosphatidylinositol phospholipase C, gamma-2: PLCG2; phosphatidylinositol phospholipase C, epsilon: PLCE1; phosphatidylinositol phospholipase C, zeta: PLCZ1; phosphatidylinositol phospholipase C, eta: PLCH1, PLCH2.
  Inositol 1-phosphate => myo-Inositol. Inositol 1-phosphate + H2O <=> myo-Inositol + Orthophosphate (R01185, EC 3.1.3.25). Catalysed by myo-inositol-1(or 4)-monophosphatase: IMPA2, IMPA1.
  3-Oxopropanoate => Acetyl-CoA. 3-Oxopropanoate + CoA + NAD+ <=> Acetyl-CoA + CO2 + NADH + H+ (R00705, EC 1.2.1.18, 1.2.1.27). Catalysed by malonate-semialdehyde dehydrogenase (acetylating) / methylmalonate-semialdehyde dehydrogenase: ALDH6A1 (101529441).
  3-Oxopropanoate => Acetyl-CoA. 3-Oxopropanoate + CoA + NADP+ <=> Acetyl-CoA + CO2 + NADPH + H+ (R00706, EC 1.2.1.18). Catalysed by malonate-semialdehyde dehydrogenase (acetylating) / methylmalonate-semialdehyde dehydrogenase: ALDH6A1.
  Glycerone phosphate => D-Glyceraldehyde 3-phosphate. D-Glyceraldehyde 3-phosphate <=> Glycerone phosphate (R01015, EC 5.3.1.1). Catalysed by triosephosphate isomerase (TIM): TPI1 (101516616).
  myo-Inositol => D-Glucuronate. myo-Inositol + Oxygen <=> D-Glucuronate + H2O (R01184, EC 1.13.99.1). Catalysed by inositol oxygenase: MIOX (101523694).
  myo-Inositol => 1-Phosphatidyl-D-myo-inositol. CDP-diacylglycerol + myo-Inositol <=> CMP + 1-Phosphatidyl-D-myo-inositol (R01802, EC 2.7.8.11). Catalysed by CDP-diacylglycerol--inositol 3-phosphatidyltransferase: CDIPT (101535112).
  1-Phosphatidyl-D-myo-inositol => 1-Phosphatidyl-1D-myo-inositol 3-phosphate. ATP + 1-Phosphatidyl-D-myo-inositol <=> ADP + 1-Phosphatidyl-1D-myo-inositol 3-phosphate (R03362, EC 2.7.1.137, 2.7.1.154). Catalysed by phosphatidylinositol 3-kinase: PIK3C3 (101532025); phosphatidylinositol-4-phosphate 3-kinase: PIK3C2A (101519066), PIK3C2G (101521983), PIK3C2B (101531063).
  1-Phosphatidyl-1D-myo-inositol 3-phosphate => 1-Phosphatidyl-D-myo-inositol. 1-Phosphatidyl-1D-myo-inositol 3-phosphate + H2O <=> 1-Phosphatidyl-D-myo-inositol + Orthophosphate (R03363, EC 3.1.3.64, 3.1.3.67). Catalysed by myotubularin: MTM1 (101521769); phosphatidylinositol-3,4,5-trisphosphate 3-phosphatase and dual-specificity protein phosphatase PTEN: PTEN (101529935).
  Phosphatidylinositol-3,4,5-trisphosphate => 1-Phosphatidyl-D-myo-inositol 4,5-bisphosphate. Phosphatidylinositol-3,4,5-trisphosphate + H2O <=> 1-Phosphatidyl-D-myo-inositol 4,5-bisphosphate + Orthophosphate (R04513, EC 3.1.3.67). Catalysed by phosphatidylinositol-3,4,5-trisphosphate 3-phosphatase and dual-specificity protein phosphatase PTEN: PTEN.
  1-Phosphatidyl-D-myo-inositol 4,5-bisphosphate => 1-Phosphatidyl-1D-myo-inositol 4-phosphate. 1-Phosphatidyl-D-myo-inositol 4,5-bisphosphate + H2O <=> 1-Phosphatidyl-1D-myo-inositol 4-phosphate + Orthophosphate (R04404, EC 3.1.3.36). Catalysed by inositol polyphosphate 5-phosphatase INPP5B/F: OCRL (101534385), INPP5B (101536524); synaptojanin: SYNJ1 (101533342), SYNJ2 (101535800).
  1-Phosphatidyl-1D-myo-inositol 4-phosphate => 1-Phosphatidyl-1D-myo-inositol 3,4-bisphosphate. ATP + 1-Phosphatidyl-1D-myo-inositol 4-phosphate <=> ADP + 1-Phosphatidyl-1D-myo-inositol 3,4-bisphosphate (R05795, EC 2.7.1.154). Catalysed by phosphatidylinositol-4-phosphate 3-kinase: PIK3C2A, PIK3C2G, PIK3C2B.
  1-Phosphatidyl-1D-myo-inositol 3,4-bisphosphate => 1-Phosphatidyl-1D-myo-inositol 3-phosphate. 1-Phosphatidyl-1D-myo-inositol 3,4-bisphosphate + H2O <=> 1-Phosphatidyl-1D-myo-inositol 3-phosphate + Orthophosphate (R07299, EC 3.1.3.66). Catalysed by inositol polyphosphate-4-phosphatase: INPP4B, INPP4A.
  1-Phosphatidyl-1D-myo-inositol 3-phosphate => 1-Phosphatidyl-1D-myo-inositol 3,5-bisphosphate. ATP + 1-Phosphatidyl-1D-myo-inositol 3-phosphate <=> ADP + 1-Phosphatidyl-1D-myo-inositol 3,5-bisphosphate (R05802, EC 2.7.1.150). Catalysed by 1-phosphatidylinositol-3-phosphate 5-kinase: PIKFYVE (101530658).
  1-Phosphatidyl-1D-myo-inositol 3,5-bisphosphate => 1-Phosphatidyl-1D-myo-inositol 5-phosphate. 1-Phosphatidyl-1D-myo-inositol 3,5-bisphosphate + H2O <=> 1-Phosphatidyl-1D-myo-inositol 5-phosphate + Orthophosphate (R10928, EC 3.1.3.95). Catalysed by myotubularin: MTM1; myotubularin-related protein 1/2: MTMR1 (101521359), MTMR2 (101523035); myotubularin-related protein 3/4: MTMR4 (101519378), MTMR3 (101520276); myotubularin-related protein 6/7/8: MTMR6 (101517116), MTMR8 (101520377), MTMR7 (101534509); myotubularin-related protein 14: MTMR14 (101527201).
  1-Phosphatidyl-1D-myo-inositol 5-phosphate => 1-Phosphatidyl-D-myo-inositol 4,5-bisphosphate. ATP + 1-Phosphatidyl-1D-myo-inositol 5-phosphate <=> ADP + 1-Phosphatidyl-D-myo-inositol 4,5-bisphosphate (R05803, EC 2.7.1.149). Catalysed by 1-phosphatidylinositol-5-phosphate 4-kinase: PIP4K2A (101518269), PIP4K2B (101522970), PIP4K2C (101526720).
  1-Phosphatidyl-D-myo-inositol 4,5-bisphosphate => Phosphatidylinositol-3,4,5-trisphosphate. ATP + 1-Phosphatidyl-D-myo-inositol 4,5-bisphosphate <=> ADP + Phosphatidylinositol-3,4,5-trisphosphate (R04545, EC 2.7.1.153). Catalysed by phosphatidylinositol-4,5-bisphosphate 3-kinase catalytic subunit alpha/beta/delta: PIK3CA (101519449), PIK3CB (101533024), PIK3CD (101533851); phosphatidylinositol-4,5-bisphosphate 3-kinase catalytic subunit gamma: PIK3CG (101534593).
  Phosphatidylinositol-3,4,5-trisphosphate => 1-Phosphatidyl-1D-myo-inositol 3,4-bisphosphate. Phosphatidylinositol-3,4,5-trisphosphate + H2O <=> 1-Phosphatidyl-1D-myo-inositol 3,4-bisphosphate + Orthophosphate (R09827, EC 3.1.3.36, 3.1.3.86). Catalysed by inositol polyphosphate 5-phosphatase INPP5B/F: OCRL, INPP5B; phosphatidylinositol-3,4,5-trisphosphate 5-phosphatase 1: INPP5D (101519968); phosphatidylinositol-3,4,5-trisphosphate 5-phosphatase 2: INPPL1 (101520594); synaptojanin: SYNJ1, SYNJ2.
  1-Phosphatidyl-1D-myo-inositol 3,5-bisphosphate => 1-Phosphatidyl-1D-myo-inositol 3-phosphate. 1-Phosphatidyl-1D-myo-inositol 3,5-bisphosphate + H2O <=> 1-Phosphatidyl-1D-myo-inositol 3-phosphate + Orthophosphate (R12124, EC 3.1.3.-). Catalysed by phosphatidylinositol 3,5-bisphosphate 5-phosphatase: FIG4 (101522284).
  1-Phosphatidyl-1D-myo-inositol 4-phosphate => 1-Phosphatidyl-D-myo-inositol. 1-Phosphatidyl-1D-myo-inositol 4-phosphate + H2O <=> 1-Phosphatidyl-D-myo-inositol + Orthophosphate (R11680, EC 3.1.3.-). Catalysed by phosphatidylinositol 4-phosphatase: SACM1L (101532273); phosphatidylinositol 4-phosphatase: INPP5F (101523415).
  D-myo-Inositol 1,4,5-trisphosphate => 1D-myo-Inositol 1,4-bisphosphate. D-myo-Inositol 1,4,5-trisphosphate + H2O <=> 1D-myo-Inositol 1,4-bisphosphate + Orthophosphate (R03394, EC 3.1.3.56). Catalysed by inositol polyphosphate 5-phosphatase INPP5A: INPP5A; inositol polyphosphate 5-phosphatase INPP5J/K: INPP5K, INPP5J.
  1D-myo-Inositol 1,4-bisphosphate => myo-Inositol 4-phosphate. 1D-myo-Inositol 1,4-bisphosphate + H2O <=> myo-Inositol 4-phosphate + Orthophosphate (R03393, EC 3.1.3.57). Catalysed by inositol polyphosphate 1-phosphatase: INPP1.
  myo-Inositol 4-phosphate => myo-Inositol. myo-Inositol 4-phosphate + H2O <=> myo-Inositol + Orthophosphate (R01186, EC 3.1.3.25). Catalysed by myo-inositol-1(or 4)-monophosphatase: IMPA2, IMPA1.
  D-myo-Inositol 1,4,5-trisphosphate => 1D-myo-Inositol 1,4,5,6-tetrakisphosphate. ATP + D-myo-Inositol 1,4,5-trisphosphate <=> ADP + 1D-myo-Inositol 1,4,5,6-tetrakisphosphate (R05800, EC 2.7.1.151). Catalysed by inositol-polyphosphate multikinase: IPMK.
  1D-myo-Inositol 1,4,5,6-tetrakisphosphate => 1D-myo-Inositol 1,3,4,5,6-pentakisphosphate. ATP + 1D-myo-Inositol 1,4,5,6-tetrakisphosphate <=> ADP + 1D-myo-Inositol 1,3,4,5,6-pentakisphosphate (R05801, EC 2.7.1.151). Catalysed by inositol-polyphosphate multikinase: IPMK.
  1D-myo-Inositol 1,3,4,5-tetrakisphosphate => D-myo-Inositol 1,4,5-trisphosphate. 1D-myo-Inositol 1,3,4,5-tetrakisphosphate + H2O <=> D-myo-Inositol 1,4,5-trisphosphate + Orthophosphate (R03434, EC 3.1.3.62). Catalysed by multiple inositol-polyphosphate phosphatase / 2,3-bisphosphoglycerate 3-phosphatase: MINPP1 (101524790).
  1D-myo-Inositol 1,3,4-trisphosphate => 1D-myo-Inositol 1,3,4,5-tetrakisphosphate. ATP + 1D-myo-Inositol 1,3,4-trisphosphate <=> ADP + 1D-myo-Inositol 1,3,4,5-tetrakisphosphate (R03428, EC 2.7.1.159). Catalysed by inositol-1,3,4-trisphosphate 5/6-kinase / inositol-tetrakisphosphate 1-kinase: ITPK1.
  Phytic acid => 1-Diphosinositol pentakisphosphate. ATP + Phytic acid <=> ADP + 1-Diphosinositol pentakisphosphate (R05799, EC 2.7.4.24). Catalysed by inositol-hexakisphosphate/diphosphoinositol-pentakisphosphate 1-kinase: PPIP5K1 (101521284), PPIP5K2 (101526320).
  1-Diphosinositol pentakisphosphate => 1D-myo-Inositol 1,5-bis(diphosphate) 2,3,4,6-tetrakisphosphate. ATP + 1-Diphosinositol pentakisphosphate <=> ADP + 1D-myo-Inositol 1,5-bis(diphosphate) 2,3,4,6-tetrakisphosphate (R10548, EC 2.7.4.21). Catalysed by inositol-hexakisphosphate 5-kinase: IP6K3 (101518315), IP6K2 (101521134), IP6K1 (101527878).
  Phytic acid => 5-PP-InsP5. ATP + Phytic acid <=> ADP + 5-PP-InsP5 (R09087, EC 2.7.4.21). Catalysed by inositol-hexakisphosphate 5-kinase: IP6K3, IP6K2, IP6K1.
  5-PP-InsP5 => 1D-myo-Inositol 1,5-bis(diphosphate) 2,3,4,6-tetrakisphosphate. ATP + 5-PP-InsP5 <=> ADP + 1D-myo-Inositol 1,5-bis(diphosphate) 2,3,4,6-tetrakisphosphate (R08964, EC 2.7.4.24). Catalysed by inositol-hexakisphosphate/diphosphoinositol-pentakisphosphate 1-kinase: PPIP5K1, PPIP5K2.
  D-myo-Inositol 1,3-bisphosphate => Inositol 1-phosphate. D-myo-Inositol 1,3-bisphosphate + H2O <=> Inositol 1-phosphate + Orthophosphate (R03330, EC 3.1.3.64). Catalysed by myotubularin: MTM1.
  1D-myo-Inositol 3,4,5,6-tetrakisphosphate <=> 1D-myo-Inositol 1,3,4,5,6-pentakisphosphate. ATP + 1D-myo-Inositol 3,4,5,6-tetrakisphosphate <=> ADP + 1D-myo-Inositol 1,3,4,5,6-pentakisphosphate (R03479, EC 2.7.1.134). Catalysed by inositol-1,3,4-trisphosphate 5/6-kinase / inositol-tetrakisphosphate 1-kinase: ITPK1.
  D-Glucose 6-phosphate <=> 1D-myo-Inositol 3-phosphate (R07324, EC 5.5.1.4). Catalysed by myo-inositol-1-phosphate synthase: ISYNA1 (101523716).

Modules complete in this genome
  Inositol phosphate metabolism, PI=> PIP2 => Ins(1,4,5)P3 => Ins(1,3,4,5)P4 (M00130)
  Inositol phosphate metabolism, Ins(1,3,4,5)P4 => Ins(1,3,4)P3 => myo-inositol (M00131)
  Inositol phosphate metabolism, Ins(1,3,4)P3 => phytate (M00132)
